Regulon: GRMZM2G178603 targets
Species: Zea mays
Database: PlantRegMap
Family: TCP
Method: promoter motif matches that lie in conserved elements or pass the FunTFBS conservation filter

Targets with a functional binding site (FunTFBS) (17):
AC206030.4_FG001, GRMZM2G036092, GRMZM2G041181, GRMZM2G059453, GRMZM2G099542, GRMZM2G104504, GRMZM2G109674, GRMZM2G121186, GRMZM2G124502, GRMZM2G135498, GRMZM2G144042, GRMZM2G176707, GRMZM2G305582, GRMZM2G394123, GRMZM2G409104, GRMZM2G427807, GRMZM5G801436

Targets with a motif in a conserved element (45):
GRMZM2G062429, GRMZM2G052546, GRMZM2G465685, GRMZM2G155991, GRMZM2G166719, GRMZM2G092091, GRMZM2G019106, GRMZM5G805493, GRMZM2G150780, GRMZM2G052200, GRMZM2G176063, GRMZM2G037431, GRMZM2G393334, GRMZM2G007134, GRMZM2G025031, GRMZM2G055487, GRMZM2G069976, GRMZM2G368350, GRMZM6G287292, GRMZM2G005435, GRMZM2G399641, GRMZM5G830949, GRMZM5G873340, AC205709.3_FG001, GRMZM2G159134,
GRMZM2G477743, MIR156h, GRMZM2G356423, GRMZM2G179677, GRMZM2G078090, AC208341.4_FG007, GRMZM5G825076, GRMZM2G424181, GRMZM2G113272, AC213521.3_FG005, GRMZM2G531804, GRMZM2G174347, GRMZM2G099622, GRMZM2G153144, GRMZM2G426732, GRMZM2G354209, GRMZM2G429396, GRMZM2G335052, GRMZM2G045090, GRMZM5G804358
